Pentose phosphate pathway in Agromyces protaetiae

Class: Carbohydrate degradation. Proteins placed by automatic annotation (unreviewed entries).

Sub-pathway: D-glyceraldehyde 3-phosphate and beta-D-fructose 6-phosphate from D-ribose 5-phosphate and D-xylulose 5-phosphate (non-oxidative stage)
Step 2 of 3: transaldolase (EC 2.2.1.2). Genes: tal (ET445_12025, A0A4P6FCC9)
  D-sedoheptulose 7-phosphate + D-glyceraldehyde 3-phosphate = D-erythrose 4-phosphate + beta-D-fructose 6-phosphate [RHEA:17053]

Sub-pathway: D-ribulose 5-phosphate from D-glucose 6-phosphate (oxidative stage)
Step 1 of 3: glucose-6-phosphate dehydrogenase (NADP(+)) (EC 1.1.1.49); glucose-6-phosphate dehydrogenase [NAD(P)(+)] (EC 1.1.1.363). Genes: zwf (ET445_12015, A0A4P6FTS2)
  D-glucose 6-phosphate + NADP(+) = 6-phospho-D-glucono-1,5-lactone + NADPH + H(+) [RHEA:15841]
Step 2 of 3: 6-phosphogluconolactonase (EC 3.1.1.31). Genes: pgl (ET445_12005, A0A4P6FJ11)
  6-phospho-D-glucono-1,5-lactone + H2O = 6-phospho-D-gluconate + H(+) [RHEA:12556]
Step 3 of 3: phosphogluconate dehydrogenase (NADP(+)-dependent, decarboxylating) (EC 1.1.1.44). Genes: gndA (ET445_08740, A0A4P6FID4)
  6-phospho-D-gluconate + NADP(+) = D-ribulose 5-phosphate + CO2 + NADPH [RHEA:10116]
